Galactose metabolism in Anopheles sinensis

Class: Carbohydrate metabolism. Proteins placed by automatic annotation (unreviewed entries).

Member: aldose 1-epimerase (EC 5.1.3.3). Genes: ASIC021744 (A0A084WTH2)
  alpha-D-glucose = beta-D-glucose [RHEA:10264]
  alpha-D-galactose = beta-D-galactose [RHEA:28675]
Member: UDP-glucose 4-epimerase (EC 5.1.3.2); UDP-N-acetylglucosamine 4-epimerase (EC 5.1.3.7). Genes: ASIC017863 (A0A084WHZ7)
  UDP-alpha-D-glucose = UDP-alpha-D-galactose [RHEA:22168]
  UDP-N-acetyl-alpha-D-glucosamine = UDP-N-acetyl-alpha-D-galactosamine [RHEA:20517]
Member: aldose 1-epimerase (EC 5.1.3.3). Genes: ASIC010853 (A0A084VYD4)
  alpha-D-galactose = beta-D-galactose [RHEA:28675]
